Organism: Arabidopsis thaliana
Source: MapMan bin assignment (MapMan store resource 532)

Genes assigned to this bin (1):
- BLI (BLISTER)

MapMan bin: Chromatin organisation > post-translational histone modification > histone methylation > lysine methylation > class-I histone methyltransferase activities > PRC2 histone methylation complex > associated protein factors > chromatin-silencing modulator (BLI)
Identifier: 12.3.1.1.2.1.2.3
Parent bin: Chromatin organisation > post-translational histone modification > histone methylation > lysine methylation > class-I histone methyltransferase activities > PRC2 histone methylation complex > associated protein factors
